# Pantothenate and CoA biosynthesis - Oceanicoccus sagamiensis
KEGG pathway osg00770
Organism: Oceanicoccus sagamiensis (Prokaryotes > Bacteria > other Gammaproteobacteria > Oceanicoccus)
The steps and any description are KEGG's general ones. This genome's genes are matched to them by orthology.
Class: Metabolism > Metabolism of cofactors and vitamins

## Pantothenate biosynthesis, valine/L-aspartate => pantothenate (module M00119, complete in this genome)
1. L-Valine <=> 3-Methyl-2-oxobutanoic acid. L-Valine + 2-Oxoglutarate <=> 3-Methyl-2-oxobutanoic acid + L-Glutamate (R01214, EC 2.6.1.42). Catalysed by branched-chain amino acid aminotransferase: BST96_07080.
2. 3-Methyl-2-oxobutanoic acid => 2-Dehydropantoate. 5,10-Methylenetetrahydrofolate + 3-Methyl-2-oxobutanoic acid + H2O <=> Tetrahydrofolate + 2-Dehydropantoate (R01226, EC 2.1.2.11). Catalysed by 3-methyl-2-oxobutanoate hydroxymethyltransferase: BST96_04780.
3. 2-Dehydropantoate <=> (R)-Pantoate. (R)-Pantoate + NADP+ <=> 2-Dehydropantoate + NADPH + H+ (R02472, EC 1.1.1.169). Catalysed by 2-dehydropantoate 2-reductase: BST96_12025.
4. New starting compound: L-Aspartate => beta-Alanine. L-Aspartate <=> beta-Alanine + CO2 (R00489, EC 4.1.1.11). Catalysed by aspartate 1-decarboxylase: BST96_09245.
5. (R)-Pantoate + beta-Alanine => Pantothenate. ATP + (R)-Pantoate + beta-Alanine <=> AMP + Diphosphate + Pantothenate (R02473, EC 6.3.2.1). Catalysed by pantoate--beta-alanine ligase: BST96_04775.

## Coenzyme A biosynthesis, pantothenate => CoA (module M00120, complete in this genome)
1. Pantothenate => D-4'-Phosphopantothenate. ATP + Pantothenate <=> ADP + D-4'-Phosphopantothenate (R03018, EC 2.7.1.33). Catalysed by type III pantothenate kinase: BST96_10085.
2. D-4'-Phosphopantothenate => (R)-4'-Phosphopantothenoyl-L-cysteine. CTP + D-4'-Phosphopantothenate + L-Cysteine <=> CMP + Diphosphate + (R)-4'-Phosphopantothenoyl-L-cysteine (R04231, EC 6.3.2.5). Catalysed by phosphopantothenoylcysteine decarboxylase / phosphopantothenate---cysteine ligase: BST96_08600.
3. (R)-4'-Phosphopantothenoyl-L-cysteine => Pantetheine 4'-phosphate. (R)-4'-Phosphopantothenoyl-L-cysteine <=> Pantetheine 4'-phosphate + CO2 (R03269, EC 4.1.1.36). Catalysed by phosphopantothenoylcysteine decarboxylase / phosphopantothenate---cysteine ligase: BST96_08600.
4. Pantetheine 4'-phosphate <=> Dephospho-CoA. ATP + Pantetheine 4'-phosphate <=> Diphosphate + Dephospho-CoA (R03035, EC 2.7.7.3). Catalysed by pantetheine-phosphate adenylyltransferase: BST96_08640.
5. Dephospho-CoA => CoA. ATP + Dephospho-CoA <=> ADP + CoA (R00130, EC 2.7.1.24). Catalysed by dephospho-CoA kinase: BST96_02270.

## Further reactions
3-Aminopropanal => beta-Alanine. 3-Aminopropanal + NAD+ + H2O <=> beta-Alanine + NADH + H+ (R00904, EC 1.2.1.3). Catalysed by aldehyde dehydrogenase (NAD+): BST96_02605, BST96_16835, BST96_17860, BST96_20245.
Pantetheine 4'-phosphate <=> Dephospho-CoA. Dephospho-CoA + H2O <=> Pantetheine 4'-phosphate + AMP (R03036, EC 3.6.1.9). Catalysed by nucleoside triphosphate diphosphatase: BST96_15320.
CoA + Apo-[acyl-carrier protein] => Acyl-carrier protein + Adenosine 3',5'-bisphosphate. CoA + Apo-[acyl-carrier protein] <=> Adenosine 3',5'-bisphosphate + Acyl-carrier protein (R01625, EC 2.7.8.-). Catalysed by 4'-phosphopantetheinyl transferase: BST96_12295.
Acyl-carrier protein => Pantetheine 4'-phosphate + Apo-[acyl-carrier protein]. Acyl-carrier protein + H2O <=> Pantetheine 4'-phosphate + Apo-[acyl-carrier protein] (R01623, EC 3.1.4.14). Catalysed by acyl carrier protein phosphodiesterase: BST96_05680.
Pyruvate => (S)-2-Acetolactate. (S)-2-Acetolactate + CO2 <=> 2 Pyruvate (R00226, EC 2.2.1.6). Catalysed by acetolactate synthase I/II/III large subunit: BST96_01065, BST96_04355, BST96_19795; acetolactate synthase I/III small subunit: BST96_01060.
(S)-2-Acetolactate => (R)-2,3-Dihydroxy-3-methylbutanoate. (R)-2,3-Dihydroxy-3-methylbutanoate + NADP+ <=> (S)-2-Acetolactate + NADPH + H+ (R04439, EC 1.1.1.86). Catalysed by ketol-acid reductoisomerase: BST96_01050.
(R)-2,3-Dihydroxy-3-methylbutanoate => 3-Methyl-2-oxobutanoic acid. (R)-2,3-Dihydroxy-3-methylbutanoate <=> 3-Methyl-2-oxobutanoic acid + H2O (R04441, EC 4.2.1.9). Catalysed by dihydroxy-acid dehydratase: BST96_05795.
Pantetheine => Pantetheine 4'-phosphate. ATP + Pantetheine <=> ADP + Pantetheine 4'-phosphate (R02971, EC 2.7.1.33). Catalysed by type III pantothenate kinase: BST96_10085.
N-((R)-Pantothenoyl)-L-cysteine => (R)-4'-Phosphopantothenoyl-L-cysteine. ATP + N-((R)-Pantothenoyl)-L-cysteine <=> ADP + (R)-4'-Phosphopantothenoyl-L-cysteine (R04391, EC 2.7.1.33). Catalysed by type III pantothenate kinase: BST96_10085.

## Modules complete in this genome
Valine/isoleucine biosynthesis, pyruvate => valine / 2-oxobutanoate => isoleucine (M00019)
Pantothenate biosynthesis, valine/L-aspartate => pantothenate (M00119)
Coenzyme A biosynthesis, pantothenate => CoA (M00120)
